Coenzyme F0 biosynthesis in Streptomyces diacarni

Class: Cofactor biosynthesis. Proteins placed by automatic annotation (unreviewed entries).

Member: 5-amino-6-(D-ribitylamino)uracil--L-tyrosine 4-hydroxyphenyl transferase (EC 2.5.1.147); 7,8-didemethyl-8-hydroxy-5-deazariboflavin synthase (EC 4.3.1.32). Genes: DTL70_02700 (A0A367FDP3)
  5-amino-6-(D-ribitylamino)uracil + L-tyrosine + S-adenosyl-L-methionine = 5-amino-5-(4-hydroxybenzyl)-6-(D-ribitylimino)-5,6-dihydrouracil + 2-iminoacetate + 5'-deoxyadenosine + L-methionine + H(+) [RHEA:55200]
  5-amino-5-(4-hydroxybenzyl)-6-(D-ribitylimino)-5,6-dihydrouracil + S-adenosyl-L-methionine = 7,8-didemethyl-8-hydroxy-5-deazariboflavin + 5'-deoxyadenosine + L-methionine + NH4(+) + H(+) [RHEA:55204]
